Phosphatidylethanolamine biosynthesis in Dysgonomonas mossii DSM 22836

Class: Phospholipid metabolism. Proteins placed by automatic annotation (unreviewed entries).

Sub-pathway: phosphatidylethanolamine from CDP-diacylglycerol
Step 2 of 2: phosphatidylserine decarboxylase (EC 4.1.1.65). Genes: psd (HMPREF9456_00043, F8WX12)
  a 1,2-diacyl-sn-glycero-3-phospho-L-serine + H(+) = a 1,2-diacyl-sn-glycero-3-phosphoethanolamine + CO2 [RHEA:20828]
